GMP biosynthesis in Comamonas antarctica

Class: Purine metabolism. Proteins placed by automatic annotation (unreviewed entries).

Sub-pathway: GMP from XMP (L-Gln route)
Step 1 of 1: GMP synthase (glutamine-hydrolyzing) (EC 6.3.5.2). Genes: guaA (HUK68_07350, A0A6N1X4B0)
  XMP + L-glutamine + ATP + H2O = GMP + L-glutamate + AMP + diphosphate + 2 H(+) [RHEA:11680]
